L-valine degradation in Brevirhabdus pacifica

Class: Amino-acid degradation. Proteins placed by automatic annotation (unreviewed entries).

Member: 3-hydroxyisobutyrate dehydrogenase (EC 1.1.1.31). Genes: BV394_14135 (A0A1U7DL57)
  3-hydroxy-2-methylpropanoate + NAD(+) = 2-methyl-3-oxopropanoate + NADH + H(+) [RHEA:17681]
